Nitrogen metabolism - Roseburia sp. 499
KEGG pathway roq00910
Organism: Roseburia sp. 499 (Prokaryotes > Bacteria > Clostridia > Roseburia)
Genes are placed on KEGG's reference pathway by orthology. The organism may not use every step.
Only part of this genome's gene assignments is listed here.
Class: Metabolism > Energy metabolism

[Reactions]
- L-Glutamate <=> Ammonia. L-Glutamate + NADP+ + H2O <=> 2-Oxoglutarate + Ammonia + NADPH + H+ (R00248, EC 1.4.1.4). Catalysed by glutamate dehydrogenase (NADP+): gdhA (BIV20_01230).
